Ergothioneine biosynthesis in Micromonospora eburnea

Class: Amino-acid biosynthesis. Proteins placed by automatic annotation (unreviewed entries).

Member: glutamate--cysteine ligase (EC 6.3.2.2). Genes: egtA (GA0070604_2571, A0A1C6UF60)
  L-cysteine + L-glutamate + ATP = gamma-L-glutamyl-L-cysteine + ADP + phosphate + H(+) [RHEA:13285]
Member: L-histidine N(alpha)-methyltransferase (EC 2.1.1.44). Genes: egtD (GA0070604_2574, A0A1C6UF38)
  L-histidine + 3 S-adenosyl-L-methionine = hercynine + 3 S-adenosyl-L-homocysteine + 3 H(+) [RHEA:38471]
Member: gamma-glutamyl hercynylcysteine S-oxide synthase (EC 1.14.99.50). Genes: egtB (GA0070604_2572, A0A1C6UEI2)
  gamma-L-glutamyl-L-cysteine + hercynine + O2 = gamma-L-glutamyl-hercynylcysteine S-oxide + H2O [RHEA:42672]
